EMBL GEMs Aquimarina macrocephali JAMB N27: Membrane Lipid Metabolism
Organism: Aquimarina macrocephali JAMB N27
50 reactions and 35 genes.
The model file names no subsystems; reactions are grouped by the subsystem or pathway that their identifiers have in BiGG, VMH, KEGG or MetaCyc, so a group may be only a fragment of its pathway.

1. Acyl-CoA dehydrogenase (butanoyl-CoA), EC 1.3.99.3
   Butanoyl-CoA + FAD ⇌ Crotonoyl-CoA + FADH2  (cytosol)
   Genes: WP_024768894.1 or WP_024772014.1

2. 3-hydroxyacyl-CoA dehydratase (3-hydroxybutanoyl-CoA), EC 4.2.1.55
   (S)-3-Hydroxybutanoyl-CoA ⇌ Crotonoyl-CoA + H2O  (cytosol)
   Genes: WP_024769343.1 or WP_024769667.1 or WP_024771944.1

3. Acyl-CoA dehydrogenase (hexanoyl-CoA), EC 1.3.99.3
   FAD + Hexanoyl-CoA (n-C6:0CoA) ⇌ FADH2 + Trans-Hex-2-enoyl-CoA  (cytosol)
   Genes: WP_024768894.1 or WP_024772014.1

4. 3-hydroxyacyl-CoA dehydratase (3-hydroxyhexanoyl-CoA), EC 4.2.1.74
   (S)-3-Hydroxyhexanoyl-CoA ⇌ H2O + Trans-Hex-2-enoyl-CoA  (cytosol)
   Genes: WP_024769343.1 or WP_024769667.1 or WP_024771944.1 or WP_024772702.1

5. Acyl-CoA dehydrogenase (octanoyl-CoA), EC 1.3.99.3
   FAD + Octanoyl-CoA (n-C8:0CoA) ⇌ FADH2 + Trans-Oct-2-enoyl-CoA  (cytosol)
   Genes: WP_024772014.1

6. 3-hydroxyacyl-CoA dehydratase (3-hydroxyoctanoyl-CoA), EC 4.2.1.74
   (S)-3-Hydroxyoctanoyl-CoA ⇌ H2O + Trans-Oct-2-enoyl-CoA  (cytosol)
   Genes: WP_024769343.1 or WP_024769667.1 or WP_024771944.1 or WP_024772702.1

7. Acyl-CoA dehydrogenase (dodecanoyl-CoA), EC 1.3.99.3
   Dodecanoyl-CoA (n-C12:0CoA) + FAD → Trans-Dodec-2-enoyl-CoA + FADH2  (cytosol)
   Genes: WP_024772014.1

8. 3-hydroxyacyl-CoA dehydratase (3-hydroxydodecanoyl-CoA), EC 4.2.1.74
   (S)-3-Hydroxydodecanoyl-CoA ⇌ Trans-Dodec-2-enoyl-CoA + H2O  (cytosol)
   Genes: WP_024769343.1 or WP_024769667.1 or WP_024771944.1

9. Acyl-CoA dehydrogenase (tetradecanoyl-CoA), EC 1.3.99.3
   FAD + Tetradecanoyl-CoA (n-C14:0CoA) ⇌ FADH2 + Trans-Tetradec-2-enoyl-CoA  (cytosol)
   Genes: WP_024772014.1

10. 3-cis-2-trans-enoyl-CoA isomerase, EC 5.3.3.8
   Tetradecenoyl-CoA (n-C14:1CoA) ⇌ Trans-Tetradec-2-enoyl-CoA  (cytosol)
   Genes: WP_024769667.1 or WP_024771944.1 or WP_024773047.1

11. 3-hydroxyacyl-CoA dehydratase (3-hydroxytetradecanoyl-CoA), EC 4.2.1.74
   (S)-3-Hydroxytetradecanoyl-CoA ⇌ H2O + Trans-Tetradec-2-enoyl-CoA  (cytosol)
   Genes: WP_024769343.1 or WP_024769667.1 or WP_024771944.1 or WP_024772702.1

12. Acyl-CoA dehydrogenase (octadecanoyl-CoA)
   FAD + Stearoyl-CoA (n-C18:0CoA) ⇌ FADH2 + Trans-Octadec-2-enoyl-CoA  (cytosol)
   Genes: WP_024772014.1

13. 3-cis-2-trans-enoyl-CoA isomerase, EC 5.3.3.8
   Octadecenoyl-CoA (n-C18:1CoA) ⇌ Trans-Octadec-2-enoyl-CoA  (cytosol)
   Genes: WP_024769667.1 or WP_024771944.1 or WP_024773047.1

14. 3-hydroxyacyl-CoA dehydratase (3-hydroxyoctadecanoyl-CoA), EC 4.2.1.134
   (S)-3-Hydroxyoctadecanoyl-CoA ⇌ H2O + Trans-Octadec-2-enoyl-CoA  (cytosol)
   Genes: WP_024769667.1 or WP_024770209.1 or WP_024771944.1

15. 3-cis-2-trans-enoyl-CoA isomerase, EC 5.3.3.8
   Hexadecenoyl-CoA (n-C16:1CoA) ⇌ Trans-Hexadec-2-enoyl-CoA  (cytosol)
   Genes: WP_024769667.1 or WP_024771944.1 or WP_024773047.1

16. Acyl-CoA dehydrogenase (hexadecanoyl-CoA), EC 1.3.99.3
   FAD + Palmitoyl-CoA (n-C16:0CoA) ⇌ FADH2 + Trans-Hexadec-2-enoyl-CoA  (cytosol)
   Genes: WP_024772014.1

17. 3-hydroxyacyl-CoA dehydratase (3-hydroxyhexadecanoyl-CoA), EC 4.2.1.74
   (S)-3-Hydroxyhexadecanoyl-CoA ⇌ H2O + Trans-Hexadec-2-enoyl-CoA  (cytosol)
   Genes: WP_024769343.1 or WP_024769667.1 or WP_024771944.1 or WP_024772702.1

18. Acetyl-CoA C-acetyltransferase, EC 2.3.1.9
   2 Acetyl-CoA ⇌ Acetoacetyl-CoA + CoA  (cytosol)
   Genes: WP_024769215.1 or WP_024771023.1 or WP_024772704.1

19. 3-hydroxyacyl-CoA dehydrogenase (acetoacetyl-CoA), EC 1.1.1.35
   Acetoacetyl-CoA + H+ + NADH ⇌ (S)-3-Hydroxybutanoyl-CoA + NAD+  (cytosol)
   Genes: WP_024770477.1 or WP_024771944.1

20. 3-hydroxyacyl-CoA dehydrogenase (acetoacetyl-CoA), EC 1.1.1.35
   (S)-3-Hydroxybutanoyl-CoA + NAD+ → Acetoacetyl-CoA + H+ + NADH  (cytosol)
   Genes: WP_024771944.1 or WP_024773047.1

21. Acetyl-CoA C-acyltransferase (butanoyl-CoA) (r), EC 2.3.1.9
   Acetyl-CoA + Butanoyl-CoA ⇌ 3-Oxohexanoyl-CoA + CoA  (cytosol)
   Genes: WP_024771023.1

22. 3-hydroxyacyl-CoA dehydrogenase (3-oxohexanoyl-CoA), EC 1.1.1.35
   3-Oxohexanoyl-CoA + H+ + NADH ⇌ (S)-3-Hydroxyhexanoyl-CoA + NAD+  (cytosol)
   Genes: WP_024770477.1 or WP_024771024.1 or WP_024771944.1

23. 3-hydroxyacyl-CoA dehydrogenase (3-oxohexanoyl-CoA), EC 1.1.1.35
   (S)-3-Hydroxyhexanoyl-CoA + NAD+ → 3-Oxohexanoyl-CoA + H+ + NADH  (cytosol)
   Genes: WP_024771944.1 or WP_024773047.1

24. Acetyl-CoA C-acyltransferase (hexanoyl-CoA) (r), EC 2.3.1.9
   Acetyl-CoA + Hexanoyl-CoA (n-C6:0CoA) ⇌ 3-Oxooctanoyl-CoA + CoA  (cytosol)
   Genes: WP_024771023.1

25. 3-hydroxyacyl-CoA dehydrogenase (3-oxooctanoyl-CoA), EC 1.1.1.35
   3-Oxooctanoyl-CoA + H+ + NADH ⇌ (S)-3-Hydroxyoctanoyl-CoA + NAD+  (cytosol)
   Genes: WP_024770477.1 or WP_024771024.1 or WP_024771944.1

26. 3-hydroxyacyl-CoA dehydrogenase (3-oxooctanoyl-CoA), EC 1.1.1.35
   (S)-3-Hydroxyoctanoyl-CoA + NAD+ → 3-Oxooctanoyl-CoA + H+ + NADH  (cytosol)
   Genes: WP_024771944.1 or WP_024773047.1

27. Acetyl-CoA C-acyltransferase (octanoyl-CoA) (r), EC 2.3.1.9
   Acetyl-CoA + Octanoyl-CoA (n-C8:0CoA) ⇌ 3-Oxodecanoyl-CoA + CoA  (cytosol)
   Genes: WP_024771023.1

28. 3-hydroxyacyl-CoA dehydrogenase (3-oxodecanoyl-CoA), EC 1.1.1.35
   3-Oxodecanoyl-CoA + H+ + NADH ⇌ (S)-3-Hydroxydecanoyl-CoA + NAD+  (cytosol)
   Genes: WP_024770477.1 or WP_024771024.1 or WP_024771944.1

29. 3-hydroxyacyl-CoA dehydratase (3-hydroxydecanoyl-CoA), EC 4.2.1.74
   (S)-3-Hydroxydecanoyl-CoA ⇌ Trans-Dec-2-enoyl-CoA + H2O  (cytosol)
   Genes: WP_024769343.1 or WP_024769667.1 or WP_024771944.1 or WP_024772702.1

30. Acyl-CoA dehydrogenase (decanoyl-CoA), EC 1.3.99.3
   Decanoyl-CoA (n-C10:0CoA) + FAD ⇌ Trans-Dec-2-enoyl-CoA + FADH2  (cytosol)
   Genes: WP_024772014.1

31. 3-hydroxyacyl-CoA dehydrogenase (3-oxodecanoyl-CoA), EC 1.1.1.35
   (S)-3-Hydroxydecanoyl-CoA + NAD+ → 3-Oxodecanoyl-CoA + H+ + NADH  (cytosol)
   Genes: WP_024771944.1 or WP_024773047.1

32. Acetyl-CoA C-acyltransferase (decanoyl-CoA) (r), EC 2.3.1.9
   3-Oxododecanoyl-CoA + CoA → Acetyl-CoA + Decanoyl-CoA (n-C10:0CoA)  (cytosol)
   Genes: WP_024771023.1

33. Acetyl-CoA C-acyltransferase (dodecanoyl-CoA) (r), EC 2.3.1.9
   Acetyl-CoA + Dodecanoyl-CoA (n-C12:0CoA) ⇌ 3-Oxotetradecanoyl-CoA + CoA  (cytosol)
   Genes: WP_024771023.1

34. 3-hydroxyacyl-CoA dehydrogenase (3-oxotetradecanoyl-CoA), EC 1.1.1.35
   3-Oxotetradecanoyl-CoA + H+ + NADH ⇌ (S)-3-Hydroxytetradecanoyl-CoA + NAD+  (cytosol)
   Genes: WP_024770477.1 or WP_024771024.1 or WP_024771944.1

35. 3-hydroxyacyl-CoA dehydrogenase (3-oxotetradecanoyl-CoA), EC 1.1.1.35
   (S)-3-Hydroxytetradecanoyl-CoA + NAD+ → 3-Oxotetradecanoyl-CoA + H+ + NADH  (cytosol)
   Genes: WP_024771944.1 or WP_024773047.1

36. Acetyl-CoA C-acyltransferase (tetradecanoyl-CoA) (r), EC 2.3.1.9
   Acetyl-CoA + Tetradecanoyl-CoA (n-C14:0CoA) ⇌ 3-Oxohexadecanoyl-CoA + CoA  (cytosol)
   Genes: WP_024771023.1

37. 3-hydroxyacyl-CoA dehydrogenase (3-oxohexadecanoyl-CoA), EC 1.1.1.35
   3-Oxohexadecanoyl-CoA + H+ + NADH ⇌ (S)-3-Hydroxyhexadecanoyl-CoA + NAD+  (cytosol)
   Genes: WP_024770477.1 or WP_024771024.1 or WP_024771944.1

38. 3-hydroxyacyl-CoA dehydrogenase (3-oxohexadecanoyl-CoA), EC 1.1.1.35
   (S)-3-Hydroxyhexadecanoyl-CoA + NAD+ → 3-Oxohexadecanoyl-CoA + H+ + NADH  (cytosol)
   Genes: WP_024771944.1 or WP_024773047.1

39. Acetyl-CoA acyltransferase (hexadecanoyl-CoA), (r)
   3-Oxooctadecanoyl-CoA + CoA ⇌ Acetyl-CoA + Palmitoyl-CoA (n-C16:0CoA)  (cytosol)

40. Acetyl-CoA carboxylase, EC 6.4.1.2
   Acetyl-CoA + ATP + Bicarbonate → ADP + H+ + Malonyl-CoA + Phosphate  (cytosol)
   Genes: (WP_024771340.1 and WP_024771342.1) or (WP_024768395.1 and WP_024768396.1 and WP_024768721.1 and WP_024772561.1) or (WP_024768395.1 and WP_024768721.1 and WP_024771341.1 and WP_024772561.1)

41. Malonyl-CoA-ACP transacylase, EC 2.3.1.86
   Acyl carrier protein + Malonyl-CoA ⇌ CoA + Malonyl-[acyl-carrier protein]  (cytosol)
   Genes: WP_024770608.1 or WP_024772246.1

42. Beta-ketoacyl-ACP synthase, EC 2.3.1.86
   Acetyl-ACP + H+ + Malonyl-[acyl-carrier protein] → Acyl carrier protein + Acetoacetyl-ACP + CO2  (cytosol)
   Genes: WP_024768394.1 or WP_024768510.1 or WP_024771984.1 or WP_024771988.1 or WP_024772000.1 or WP_024772247.1 or (WP_024768510.1 and WP_024772067.1)

43. Acetyl-CoA ACP transacylase, EC 2.3.1.86
   Acyl carrier protein + Acetyl-CoA ⇌ Acetyl-ACP + CoA  (cytosol)
   Genes: WP_024768394.1 or WP_024768510.1 or WP_024768841.1 or WP_024771984.1 or WP_024772000.1 or WP_024772067.1 or WP_024772247.1 or (WP_024768509.1 and WP_024768841.1)

44. Beta-ketoacyl-ACP synthase (2), EC 2.3.1.180
   Acetyl-CoA + H+ + Malonyl-[acyl-carrier protein] → Acetoacetyl-ACP + CO2 + CoA  (cytosol)
   Genes: WP_024768394.1 or WP_024768510.1 or WP_024768841.1 or WP_024771984.1 or WP_024771996.1 or WP_024772067.1 or (WP_024768510.1 and WP_024772067.1)

45. 3-hydroxy-myristoyl-ACP synthesis
   Dodecanoyl-ACP (n-C12:0ACP) + 2 H+ + Malonyl-[acyl-carrier protein] + NADPH → (R)-3-Hydroxytetradecanoyl-[acyl-carrier protein] + Acyl carrier protein + CO2 + NADP+  (cytosol)
   Genes: (WP_024768510.1 and WP_024772036.1) or (WP_024772000.1 and WP_024772036.1) or (WP_024768510.1 and WP_024769211.1 and WP_024772067.1) or (WP_024768510.1 and WP_024769308.1 and WP_024772067.1) or (WP_024768510.1 and WP_024772036.1 and WP_024772067.1)

46. Malonyl-ACP decarboxylase, EC 4.1.1.87
   H+ + Malonyl-[acyl-carrier protein] → Acetyl-ACP + CO2  (cytosol)
   Genes: WP_024768394.1 or WP_024768510.1 or WP_024771984.1 or WP_024772000.1

47. 3-hydroxyacyl-CoA dehydrogenase (3-oxododecanoyl-CoA), EC 1.1.1.35
   3-Oxododecanoyl-CoA + H+ + NADH ⇌ (S)-3-Hydroxydodecanoyl-CoA + NAD+  (cytosol)
   Genes: WP_024770477.1 or WP_024771024.1 or WP_024771944.1

48. 3-hydroxyacyl-CoA dehydrogenase (3-oxododecanoyl-CoA), EC 1.1.1.35
   (S)-3-Hydroxydodecanoyl-CoA + NAD+ → 3-Oxododecanoyl-CoA + H+ + NADH  (cytosol)
   Genes: WP_024771944.1 or WP_024773047.1

49. 3-hydroxyacyl-CoA dehydrogenase (3-oxooctadecanoyl-CoA), peroxisomal, EC 1.1.1.35
   3-Oxooctadecanoyl-CoA + H+ + NADH ⇌ (S)-3-Hydroxyoctadecanoyl-CoA + NAD+  (cytosol)
   Genes: WP_024770477.1 or WP_024771944.1

50. 3-hydroxyacyl-CoA dehydrogenase (3-oxooctadecanoyl-CoA), EC 1.1.1.35
   (S)-3-Hydroxyoctadecanoyl-CoA + NAD+ → 3-Oxooctadecanoyl-CoA + H+ + NADH  (cytosol)
   Genes: WP_024771944.1 or WP_024773047.1

Genes: WP_024769215.1, WP_024771023.1, WP_024772704.1, WP_024771340.1, WP_024771342.1, WP_024768395.1, WP_024768396.1, WP_024768721.1, WP_024772561.1, WP_024771341.1, WP_024768894.1, WP_024772014.1, WP_024768394.1, WP_024768510.1, WP_024768841.1, WP_024771984.1, WP_024772000.1, WP_024772067.1, WP_024772247.1, WP_024768509.1, WP_024769667.1, WP_024771944.1, WP_024773047.1, WP_024769343.1, WP_024772702.1, WP_024770209.1, WP_024770477.1, WP_024771024.1, WP_024771988.1, WP_024771996.1, WP_024772036.1, WP_024769211.1, WP_024769308.1, WP_024770608.1, WP_024772246.1